MapMan bin: Redox homeostasis > ascorbate-based redox regulation > ascorbate peroxidase (APX)
Species: Utricularia gibba
Database: MapMan bin assignment (PLAZA 5.0)
Identifier: 10.5.1
Parent bin: Redox homeostasis > ascorbate-based redox regulation

Genes assigned to this bin (7):
- unitig_22.g6672
- unitig_37.g12439
- unitig_46.g18489
- unitig_578.g16554
- unitig_747.g21495
- unitig_747.g22009
- unitig_748.g8183
